One subsystem of Gut microbiome atlas model msp_0201, a genome-scale metabolic model of Akkermansia sp. KLE1605 (metagenomic species pangenome msp_0201): 3 reactions.
The model file names no subsystems; reactions are grouped by the subsystem or pathway that their identifiers have in BiGG, VMH, KEGG or MetaCyc, so a group may be only a fragment of its pathway.

reaction | equation | compartment | EC | gene rule | PMID
rxn07804 | 2 NADPH + 2 H+ + Trinitrotoluene => H2O + 2 NADP + 4-Hydroxylamino-2,6-dinitrotoluene | cytosol | 1.-.-.- | - | -
rxn07807 | 2 NADH + 2 H+ + Trinitrotoluene => H2O + 2 NAD + 4-Hydroxylamino-2,6-dinitrotoluene | cytosol | 1.-.-.- | - | -
rxn07832 | 2 NADH + 2 H+ + Trinitrotoluene <=> H2O + 2 NAD + 2-Hydroxylamino-4,6-dinitrotoluene | cytosol | 1.-.-.- | - | -

Subsystem: Nitrotoluene degradation